One subsystem of Gut microbiome atlas model msp_0888, a genome-scale metabolic model of unclassified Muribaculaceae (metagenomic species pangenome msp_0888): 8 reactions.
The model file names no subsystems; reactions are grouped by the subsystem or pathway that their identifiers have in BiGG, VMH, KEGG or MetaCyc, so a group may be only a fragment of its pathway.

1. ATP:4-amino-5-hydroxymethyl-2-methylpyrimidine 5-phosphotransferase, EC 2.7.1.49
   ATP + Toxopyrimidine -> ADP + 4-Amino-5-phosphomethyl-2-methylpyrimidine  (cytosol)

2. ATP:4-amino-2-methyl-5-phosphomethylpyrimidine phosphotransferase, EC 2.7.4.7
   ATP + 4-Amino-5-phosphomethyl-2-methylpyrimidine <-> ADP + 4-Amino-2-methyl-5-diphosphomethylpyrimidine  (cytosol)

3. 2-Methyl-4-amino-5-hydroxymethylpyrimidine-diphosphate:4-methyl-5-, EC 2.5.1.3
   H+ + 4-Methyl-5--2-phosphoethyl-thiazole + 4-Amino-2-methyl-5-diphosphomethylpyrimidine <-> PPi + Thiamine phosphate  (cytosol)

4. ATP:thiamin-phosphate phosphotransferase, EC 2.7.4.16
   ATP + Thiamine phosphate <-> ADP + TPP  (cytosol)

5. Thiamin diphosphate phosphohydrolase, EC 3.6.1.15
   H2O + TPP -> Phosphate + H+ + Thiamine phosphate  (cytosol)

6. thiamin phosphatase, extracellular, EC 3.1.3.-, 3.1.3.2
   H2O + Thiamine phosphate -> Phosphate + H+ + Thiamin  (cytosol)

7. 1-Deoxy-D-xylulose-5-phosphate pyruvate-lyase (carboxylating), EC 2.2.1.7
   Pyruvate + H+ + Glyceraldehyde3-phosphate -> CO2 + 1-deoxy-D-xylulose5-phosphate  (cytosol)

8. L-cysteine:[ThiI] sulfurtransferase, EC 2.8.1.7
   L-Cysteine + C15811 <-> L-Alanine + C15812  (cytosol)

Subsystem: Thiamine metabolism